# Protein biosynthesis > organelle machinery > mitochondrial ribosome > large ribosomal subunit proteome > component mtRPL21

Organism: Amborella trichopoda
Source: MapMan bin assignment (PLAZA 5.0)

Genes assigned to this bin (1):
- ATR0737G004

Identifier: 17.7.1.1.20
Parent bin: Protein biosynthesis > organelle machinery > mitochondrial ribosome > large ribosomal subunit proteome
